Pyridoxal 5'-phosphate salvage in Mycolicibacterium cosmeticum

Class: Cofactor metabolism. Proteins placed by automatic annotation (unreviewed entries).

Sub-pathway: pyridoxal 5'-phosphate from pyridoxine 5'-phosphate
Step 1 of 1: pyridoxal 5'-phosphate synthase (EC 1.4.3.5). Genes: pdxH (BN977_01986, W9AX83)
  pyridoxine 5'-phosphate + O2 = pyridoxal 5'-phosphate + H2O2 [RHEA:15149]
  pyridoxamine 5'-phosphate + O2 + H2O = pyridoxal 5'-phosphate + H2O2 + NH4(+) [RHEA:15817]
